Organism: Sorghum bicolor. PlantSEED functional roles with their genes and reactions; genes were assigned by protein similarity to curated Arabidopsis enzymes.

Glutathione reductase (EC 1.8.1.7)
  genes: Sobic.001G248500, Sobic.001G495200
  NADP + 2 GSH <=> NADPH + H+ + Oxidized glutathione
Ferredoxin-NADP(+) reductase (EC 1.18.1.2)
  genes: Sobic.001G067100, Sobic.002G033400, Sobic.003G431700, Sobic.010G005500
  NADP + H+ + 2 Reduced-ferredoxins <=> NADPH + 2 Oxidized-ferredoxins
Thioredoxin reductase (EC 1.8.1.9)
  genes: Sobic.002G401800, Sobic.004G262300, Sobic.005G154000, Sobic.010G135000
  NADP + Red-Thioredoxin <=> NADPH + H+ + Ox-Thioredoxin

PlantSEED subsystem: Reductants.
Class: Energy; Other
MetaCyc pathways covered: photosynthesis light reactions; glutathione-peroxide redox reactions; thioredoxin pathway